One subsystem of Flavobacterium_frigidarium_A8_bc54_testmultiplegenomes (TheMEMOLab/SalmonMicrobialGenomeAtlas_SMGA), a genome-scale metabolic model of Flavobacterium frigidarium: 6 reactions and 14 genes.
The model file names no subsystems; reactions are grouped by the subsystem or pathway that their identifiers have in BiGG, VMH, KEGG or MetaCyc, so a group may be only a fragment of its pathway.

reaction | equation | compartment | EC | gene rule | PMID
Propanoate CoA ligase ADP forming | ATP + CoA + Propionate (n-C3:0) -> ADP + Phosphate + Propanoyl-CoA | cytosol | 6.2.1.13 | Flavobacterium_frigidarium_A8_bc54__testmultiplegenomes.RAST.CDS.1453 | -
propanoyl CoA phosphate propanoyltransferase | Phosphate + Propanoyl-CoA <-> CoA + Propanoyl phosphate | cytosol | 2.3.1.-, 2.3.1.222, 2.3.1.8 | Flavobacterium_frigidarium_A8_bc54__testmultiplegenomes.RAST.CDS.3918 | -
Propionyladenylate CoA propionyltransferase | CoA + Propinol adenylate -> H+ + AMP + Propanoyl-CoA | cytosol | 6.2.1.1, 6.2.1.17 | Flavobacterium_frigidarium_A8_bc54__testmultiplegenomes.RAST.CDS.1452 or Flavobacterium_frigidarium_A8_bc54__testmultiplegenomes.RAST.CDS.3131 or Flavobacterium_frigidarium_A8_bc54__testmultiplegenomes.RAST.CDS.1450 or Flavobacterium_frigidarium_A8_bc54__testmultiplegenomes.RAST.CDS.1449 or Flavobacterium_frigidarium_A8_bc54__testmultiplegenomes.RAST.CDS.3132 or Flavobacterium_frigidarium_A8_bc54__testmultiplegenomes.RAST.CDS.1454 | -
glycerone phosphate phosphate lyase methylglyoxal forming | Dihydroxyacetone phosphate -> Phosphate + Methylglyoxal | cytosol | 4.2.3.3 | Flavobacterium_frigidarium_A8_bc54__testmultiplegenomes.RAST.CDS.2555 or Flavobacterium_frigidarium_A8_bc54__testmultiplegenomes.RAST.CDS.2556 | -
R02528 | H+ + NADPH + Methylglyoxal <-> NADP+ + Acetol cytosol | cytosol | 1.1.1.- | Flavobacterium_frigidarium_A8_bc54__testmultiplegenomes.RAST.CDS.764 or Flavobacterium_frigidarium_A8_bc54__testmultiplegenomes.RAST.CDS.763 | -
Propane 1 3 diol NAD plus 1 oxidoreductase | H+ + NADH + Propanal <-> NAD+ + 1-Propanol | cytosol | 1.1.1.1, 1.1.1.202 | Flavobacterium_frigidarium_A8_bc54__testmultiplegenomes.RAST.CDS.1509 or Flavobacterium_frigidarium_A8_bc54__testmultiplegenomes.RAST.CDS.1510 | -

Subsystem: Propanoate metabolism